A KEGG organism pathway
Organism: Columba livia (rock pigeon) (Eukaryotes > Animals > Birds > other Neoaves)
Genes are placed on KEGG's reference pathway by orthology. The organism may not use every step.

Genes
- 102095234: putative N-acetylated-alpha-linked acidic dipeptidase isoform X1 [K14592; EC 3.4.17.21]
- SLC46A1 (102094714): proton-coupled folate transporter [K14613]
- MTHFS (102092643): 5-formyltetrahydrofolate cyclo-ligase [K01934; EC 6.3.3.2]
- MTHFD1 (102091689): C-1-tetrahydrofolate synthase, cytoplasmic isoform X3 [K00288; EC 1.5.1.5, 3.5.4.9, 6.3.4.3]
- MTHFR (102089900): methylenetetrahydrofolate reductase [K25004; EC 1.5.1.53]
- SLC19A1 (102088099): LOW QUALITY PROTEIN: folate transporter 1 [K14609]
- ABCC3 (102088316): canalicular multispecific organic anion transporter 2 isoform X2 [K05667]

This pathway is Folate transport and metabolism - Columba livia (rock pigeon).
KEGG pathway clv04981
Class: Organismal Systems > Digestive system
